One subsystem of EMBL GEMs Methylobacter tundripaludum SV96, a genome-scale metabolic model of Methylobacter tundripaludum SV96: 8 reactions and 10 genes.
The model file names no subsystems; reactions are grouped by the subsystem or pathway that their identifiers have in BiGG, VMH, KEGG or MetaCyc, so a group may be only a fragment of its pathway.

1. D-serine dehydrogenase
   NADP+ + D-Serine ⇌ 2-Aminomalonate semialdehyde + H+ + NADPH  (cytosol)
   Genes: WP_006890730.1

2. L-serine dehydrogenase, EC 1.1.1.276
   NADP+ + L-Serine ⇌ 2-Aminomalonate semialdehyde + H+ + NADPH  (cytosol)
   Genes: WP_006890730.1

3. Glycerate kinase, EC 2.7.1.31
   ATP + (R)-Glycerate → D-Glycerate 2-phosphate + ADP + H+  (cytosol)
   Genes: WP_006890587.1

4. Phosphoglycerate dehydrogenase, EC 1.1.1.95
   3-Phospho-D-glycerate + NAD+ → 3-Phosphohydroxypyruvate + H+ + NADH  (cytosol)
   Genes: WP_006892739.1

5. Phosphoserine transaminase, EC 2.6.1.52
   3-Phosphohydroxypyruvate + L-Glutamate → 2-Oxoglutarate + O-Phospho-L-serine  (cytosol)
   Genes: WP_006893886.1

6. Phosphoserine phosphatase (L-serine), EC 3.1.3.3
   H2O + O-Phospho-L-serine → Phosphate + L-Serine  (cytosol)
   Genes: WP_006890025.1 or WP_006891167.1 or WP_006891495.1 or WP_081466882.1

7. Glycine hydroxymethyltransferase, reversible, EC 2.1.2.1
   L-Serine + 5,6,7,8-Tetrahydrofolate ⇌ Glycine + H2O + 5,10-Methylenetetrahydrofolate  (cytosol)
   Genes: WP_006890588.1

8. Glycine C-acetyltransferase, EC 2.3.1.37
   Acetyl-CoA + Glycine ⇌ L-2-Amino-3-oxobutanoate + CoA  (cytosol)
   Genes: WP_006894157.1

Genes: WP_006890730.1, WP_006890588.1, WP_006894157.1, WP_006890587.1, WP_006892739.1, WP_006893886.1, WP_006890025.1, WP_006891167.1, WP_006891495.1, WP_081466882.1

Subsystem: Glycine and Serine Metabolism